Organism: Neisseria shayeganii 871. Proteins placed by automatic annotation (unreviewed entries).

Other members. Genes: lgtE (HMPREF9371_2146, G4CKK6), HMPREF9371_2152 (G4CKL2)

Pathway: lipooligosaccharide biosynthesis (bacterial outer membrane biogenesis) in Neisseria shayeganii 871.
